Spermidine biosynthesis in Bythopirellula polymerisocia

Class: Amine and polyamine biosynthesis. Proteins placed by automatic annotation (unreviewed entries).

Sub-pathway: spermidine from putrescine
Step 1 of 1: spermidine synthase (EC 2.5.1.16). Genes: speE (Pla144_37870, A0A5C6CHE1)
  S-adenosyl 3-(methylsulfanyl)propylamine + putrescine = S-methyl-5'-thioadenosine + spermidine + H(+) [RHEA:12721]
